A KEGG organism pathway
Organism: Pan troglodytes (chimpanzee) (Eukaryotes > Animals > Mammals > Primates) (part 1 of 2)
Projected from a reference pathway through KEGG orthologs, so not all of it need apply to this organism.

## Interactions and regulation
Testosterone activates AR.
Dihydrotestosterone activates AR.
The complex of AR + HSP90B1 group (HSP90B1, HSP90AB1, HSP90AA1, 100608599 [HSP90A], 457015 [HSP90B]) activates AR.
Progesterone/Flutamide/Estradiol-17beta activates AR.
Cholesterol binds SHH.
SHH inhibits PTCH1.
PTCH1 inhibits SMO.
SMO activates SUFU.
SUFU has lost its interaction with GLI1/GLI2/GLI3.
GLI1/GLI2/GLI3 induces expression of BMP4/BMP2, GLI1, WNT3A group (WNT3A, WNT7B, WNT3, WNT11, WNT10B, WNT2B, WNT10A, WNT5A, WNT2, WNT8B, WNT5B, WNT9B, WNT4, WNT9A, WNT8A, WNT16, WNT6, WNT1, WNT7A), HHIP and PTCH1/PTCH2.
JAG2/JAG1 activates NOTCH3 group (NOTCH3, NOTCH2, NOTCH4, NOTCH1).
NOTCH3 group induces expression of ERBB2, HES5/HES1, HEY1/HEY2/HEYL and FLT4.
DLL4/DLL1/DLL3 activates NOTCH3 group.
Fumarate inhibits EGLN3/EGLN2/EGLN1.
Fumarate has lost its interaction with (S)-Malate.
EGLN3/EGLN2/EGLN1 has lost its interaction with EPAS1/HIF1A.
EPAS1/HIF1A induces expression of SLC2A1, VEGFD group (VEGFD, VEGFC, VEGFA, PGF, VEGFB), PDGFB, TGFB3/TGFB1/TGFB2 and TGFA.
EPAS1/HIF1A binds ARNT2/ARNT and EP300/CREBBP.
The complex of ELOB/466850 [ELOB]/739191 [ELOB] + ELOC group (ELOC, 100609698 [ELOC], 107968511 [ELOC], 735372 [ELOC], 744141 [ELOC]) + VHL + CUL2 + RBX1 has lost its interaction with EPAS1/HIF1A.
Acrolein inhibits KEAP1.
KEAP1 inhibits NFE2L2.
NFE2L2 induces expression of HMOX1, NQO1, GSTA1 group (GSTA1, GSTO1, GSTO2, GSTM4, GSTM3, MGST3, GSTT2B, GSTA2, GSTA3, GSTA4, MGST2, MGST1, GSTA5, GSTM2, GSTM5, GSTM1, GSTP1, 107966203 [GST], 107970767 [GST], 112206707 [GST], 112206709 [GST], 470264 [GST], 472094 [GST], 748759 [GST]) and TXNRD2/TXNRD3/TXNRD1.
4-Hydroxynonenal inhibits KEAP1.
Superoxide inhibits KEAP1.
Hydrogen peroxide inhibits KEAP1.
Hydroperoxyl radical inhibits KEAP1.
Hydroxyl radical inhibits KEAP1.
FASLG activates FAS.
FAS activates FADD.
FADD activates CASP8.
CASP8 activates BID.
BID acts indirectly on CYCS group (CYCS, 104002760 [CYC], 107967209 [CYC], 107967841 [CYC], 107970561 [CYC], 107972317 [CYC], 107973044 [CYC], 112204199 [CYC], 129135691 [CYC], 129137450 [CYC], 742456 [CYC]).
CYCS group activates CASP9.
CYCS group binds APAF1.
CASP9 activates CASP7/CASP3.
TGFB3/TGFB1/TGFB2 activates the complex of TGFBR1 + TGFBR2.
The complex of TGFBR1 + TGFBR2 has lost its interaction with SMAD2/SMAD3.
SMAD2/SMAD3 binds SMAD4.
CASP3 activates DCC.
DCC has lost its interaction with the complex of CASP9 + APPL1.
The complex of CASP9 + APPL1 has lost its interaction with CASP3.
AR induces expression of KLK3.
KIF7 binds SUFU.
Nitric oxide inhibits KEAP1.
BCL2L1 inhibits BAX and BAK1.
BAK1 activates CYCS group.
BAX activates CYCS group.
PMAIP1 inhibits BCL2.
BCL2 inhibits BAX.
BAD inhibits BCL2.
BBC3 inhibits BCL2.
BCL2L11 inhibits BCL2.
MECOM activates the complex of CTBP2/CTBP1 + HDAC1/HDAC2.
WNT3A group activates the complex of FZD2 group (FZD2, FZD7, FZD1, FZD6, FZD8, FZD4, FZD10, FZD5, FZD9, FZD3) + LRP5/LRP6.
The complex of FZD2 group + LRP5/LRP6 activates DVL2/DVL1/DVL3.
DVL2/DVL1/DVL3 inhibits GSK3B.
GSK3B has lost its interaction with CTNNB1.
CTNNB1 activates TCF7L2 group (TCF7L2, LEF1, TCF7L1, TCF7).
TCF7L2 group induces expression of BIRC5, MYC and CCND1.
F2 activates F2RL3 group (F2RL3, LPAR2, AGTR1, LPAR1, LPAR4, F2R, LPAR3, LPAR6, LPAR5) and CXCR4.
AGT activates F2RL3 group and CXCR4.
FRAT1/FRAT2 binds DVL2/DVL1/DVL3.
RUNX1/MECOM activates the complex of CTBP2/CTBP1 + HDAC1/HDAC2.
Prostaglandin E2 activates PTGER1 group (PTGER1, PTGER4, PTGER3, PTGER2).
CXCL12 activates CXCR4.
1-Acyl-sn-glycerol 3-phosphate activates F2RL3 group and CXCR4.
CDKN2A has lost its interaction with MDM2.
MDM2 inhibits TP53.
TP53 has lost its interaction with CDKN1A, GADD45A/GADD45G/GADD45B, BAK1, POLK, BAX and DDB2.
CDKN1A inhibits the complex of CCND3/CCND2/CCND1 + CDK4/CDK6.
The complex of CCND3/CCND2/CCND1 + CDK4/CDK6 phosphorylates RB1.
RB1 dissociates from E2F1/E2F2/E2F3.
LAMB4 group (LAMB4, COL4A1, COL4A2, LAMA1, LAMA3, LAMC1, LAMC2, LAMA5, FN1, COL4A4, COL4A3, LAMB2, LAMA4, LAMB1, LAMC3, COL4A6, COL4A5, LAMB3, LAMA2) activates the complex of ITGB1 + ITGA2B group (ITGA2B, ITGA3, ITGA6, ITGAV, ITGA2).
The complex of ITGB1 + ITGA2B group activates PTK2.
PTK2 activates PIK3R3 group (PIK3R3, PIK3CD, PIK3CA, PIK3R1, PIK3CB).
PIK3R3 group activates Phosphatidylinositol-3,4,5-trisphosphate.
Phosphatidylinositol-3,4,5-trisphosphate activates AKT3/AKT2/AKT1.
AKT3/AKT2/AKT1 inhibits GSK3B, CASP9, BAD, FOXO1, CDKN1B and CDKN1A by phosphorylation.
AKT3/AKT2/AKT1 activates IKBKG group (IKBKG, CHUK, IKBKB, 100610002 [IKBKG]), MTOR and MDM2 by phosphorylation.
IKBKG group phosphorylates NFKBIA.
NFKBIA dissociates from NFKB2/NFKB1/RELA.
NFKB2/NFKB1/RELA induces expression of PTGS2, NOS2, BCL2, BIRC8 group (BIRC8, BIRC3, BIRC2, XIAP, BIRC7), BCL2L1, TRAF6 group (TRAF6, TRAF3, TRAF4, TRAF5, TRAF2, TRAF1, 471682 [TRAF4]) and CCND1.
MTOR activates RPS6KB1/RPS6KB2 by phosphorylation.
BAD inhibits BCL2L1.
F2 activates BDKRB1 group (BDKRB1, EDNRB, EDNRA, BDKRB2).
BDKRB1 group activates GNA11/GNAQ.
GNA11/GNAQ activates PLCB3 group (PLCB3, PLCB2, PLCB4, PLCB1).
PLCB3 group activates D-myo-Inositol 1,4,5-trisphosphate, Diacylglycerol and Calcium cation.
Calcium cation activates RASGRP2 group (RASGRP2, RASGRP1, RASGRP4, RASGRP3).
RASGRP2 group activates HRAS/KRAS/NRAS.
HRAS/KRAS/NRAS activates ARAF/RAF1/BRAF, PIK3R3 group, RASSF1 and RGL4/RALGDS.
ARAF/RAF1/BRAF activates MAP2K1/MAP2K2/100611792 [MAP2K2] by phosphorylation.
MAP2K1/MAP2K2/100611792 [MAP2K2] activates MAPK3/MAPK1 by phosphorylation.
MAPK3/MAPK1 activates JUN, FOS, MYC, ETS1 and RPS6KA5 by phosphorylation.
MYC induces expression of VEGFD group, CXCL8, MMP1/MMP2/MMP9, CCND1 and CDK4.
FOS induces expression of VEGFD group, CXCL8, MMP1/MMP2/MMP9, CCND1 and CDK4.
JUN induces expression of VEGFD group, CXCL8, MMP1/MMP2/MMP9, CCND1 and CDK4.
RPS6KA5 induces expression of MYC.
ETS1 induces expression of VEGFD group, MMP1/MMP2/MMP9, CXCL8, CCND1 and CDK4.
RASSF1 has lost its interaction with STK4 and CCND1.
RGL4/RALGDS activates RALA/RALB and RHOA group (RHOA, RAC1, RAC2, RAC3, 465884 [RAC1]).
RHOA group acts indirectly on MAPK8/MAPK10/MAPK9.
RALA/RALB activates RALBP1 and PLD2/PLD1.
PLD2/PLD1 activates Phosphatidate.
RALBP1 inhibits CDC42 group (CDC42, RAC1, RAC2, RAC3, 465884 [RAC1]).
Diacylglycerol activates PRKCB/PRKCA/PRKCG and RASGRP2 group.
KNG1 activates BDKRB1 group.
EDN1 activates BDKRB1 group.
ABL1/BCR activates STAT5B/STAT5A and GRB2.
ABL1/BCR activates the complex of CRKL/CRK + CBL by phosphorylation.
The complex of CRKL/CRK + CBL activates PIK3R3 group.
STAT5B/STAT5A induces expression of BCL2L1 and PIM1/PIM2.
GRB2 activates SOS2/SOS1.
SOS2/SOS1 activates HRAS/KRAS/NRAS.
PTEN/107976636 [PTEN] has lost its interaction with Phosphatidylinositol-3,4,5-trisphosphate.
NKX3-1 has lost its interaction with AKT3/AKT2/AKT1.
CDKN2A has lost its interaction with the complex of CCND3/CCND2/CCND1 + CDK4/CDK6.
TERT activates DNA.
The complex of MYC + MAX inhibits ZBTB17.
The complex of MYC + MAX induces expression of CKS1B group (CKS1B, CKS2, 129136326 [CKS1], 735669 [CKS1]).
ZBTB17 induces expression of CDKN2B.
CDKN2B inhibits the complex of CCND3/CCND2/CCND1 + CDK4/CDK6.
CKS1B group activates the complex of SKP2 + RBX1 group (RBX1, SKP1, CUL1, 463446 [SKP1], 741033 [SKP1]).
The complex of SKP2 + RBX1 group inhibits CDKN1B.
CDKN1B inhibits the complex of CDK2 + CCNE1/CCNE2.
The complex of CDK2 + CCNE1/CCNE2 phosphorylates RB1.
AGT activates BDKRB1 group.
IFNG group (IFNG, IL13, IL4, IL12A, IL2, IL6, EPO, IL7, IL23A, IL3, IL12B, IFNA21, IFNA14, IFNA5, IFNA6, IFNA2, IFNA8, IL15, IL5, 473191 [IFNA], 473197 [IFNA], 741660 [IFNA], 741747 [IFNA], 741797 [IFNA], 741978 [IFNA], 742651 [IFNA], 744748 [IFNA]) activates IL2RG group (IL2RG, IL3RA, IL2RA, IL4R, EPOR, IL12RB1, IFNAR1, CSF2RB, IL6ST, IL7R, IL12RB2, IL6R, IFNGR2, IL2RB, IFNAR2, IL13RA1, IL5RA, IL15RA, IL23R, IFNGR1).
IL2RG group activates JAK2/JAK1.
JAK2/JAK1 activates STAT3, STAT1, STAT5B/STAT5A and STAT6/STAT4/STAT2 by phosphorylation.
STAT3 induces expression of VEGFD group.
STAT1 induces expression of VEGFD group.
TGFA activates EGFR.
EGFR activates PIK3R3 group, JAK2/JAK1 and PLCG2/PLCG1.
PLCG2/PLCG1 activates Diacylglycerol and Calcium cation.
PRKCB/PRKCA/PRKCG activates ARAF/RAF1/BRAF and ELK1.
PRKCB/PRKCA/PRKCG acts indirectly on HRAS/KRAS/NRAS.
Calcium cation activates PRKCB/PRKCA/PRKCG and CALML4 group (CALML4, CALM3, CALM2, CALML3, CALML5, CALM1, CALML6, 468313 [CALM]).
CALML4 group activates CAMK2D group (CAMK2D, CAMK2A, CAMK2B, CAMK2G).
CAMK2D group indirectly activates HRAS/KRAS/NRAS.
PDGFB/PDGFA activates PDGFRA/PDGFRB.
PDGFRA/PDGFRB activates PLCG2/PLCG1, GRB2 and PIK3R3 group.
IGF1/IGF2 activates IGF1R.
IGF1R activates PLCG2/PLCG1, GRB2 and PIK3R3 group.
KITLG activates KIT.
KIT activates PIK3R3 group and GRB2.
FLT3LG activates FLT3.
FLT3 activates PIK3R3 group and GRB2.
EGF activates EGFR.
ERBB2 activates PIK3R3 group and JAK2/JAK1.
ALK/EML4 activates JAK2/JAK1 and PIK3R3 group.
ALK/EML4 indirectly activates HRAS/KRAS/NRAS.
RASSF5 binds RASSF1.
FGF8 group (FGF8, FGF1, FGF3, FGF22, FGF21, FGF10, FGF17, FGF16, FGF2, FGF18, FGF20, FGF9, FGF7, FGF23, FGF6, FGF19, FGF4) activates FGFR3 group (FGFR3, FGFR4, FGFR1, FGFR2).
FGFR3 group activates GRB2.
MET activates GRB2.
NTRK1 group (NTRK1, TPR, TPM3, TFG, 134810417 [TPM3], 470670 [TPM3]) acts indirectly on HRAS/KRAS/NRAS.
RET/NCOA4/CCDC6 acts indirectly on HRAS/KRAS/NRAS.
RASSF1 has lost its interaction with HRAS/KRAS/NRAS.
DAPK3/DAPK1/DAPK2 has lost its interaction with MAPK3/MAPK1.
PAX8/PPARG binds RXRG/RXRB/RXRA.
Estradiol-17beta binds the complex of NCOA3/NCOA1 + SP1/FOS/JUN + ESR2/ESR1.
The complex of NCOA3/NCOA1 + SP1/FOS/JUN + ESR2/ESR1 induces expression of CCND1, MYC and PPARD.
ZBTB16/RARA induces expression of JUP and CCNA2/CCNA1.
JUP induces expression of PPARD, MYC and CCND1.
JUP binds TCF7L2 group.
PML/RARA inhibits SPI1.
PML/RARA induces expression of JUP and CCNA2/CCNA1.
SPI1 has lost its interaction with CSF3R, CSF2RA and CSF1R.
RUNX1/RUNX1T1 inhibits SPI1 and CEBPA.
RUNX1/RUNX1T1 induces expression of JUP.
RUNX1/RUNX1T1 has lost its interaction with CSF1R.
CEBPA has lost its interaction with CSF3R, IL6, E2F1/E2F2/E2F3 and MYC.
RUNX1 has lost its interaction with CSF1R.
ALK/EML4 activates PLCG2/PLCG1.
Retinoate/9-cis-Retinoic acid has lost its interaction with the complex of RARB + RXRG/RXRB/RXRA.
Estradiol-17beta binds ESR2/ESR1.

## Genes
WNT2B (457103): protein Wnt-2b [K00182]
WNT2 (463673): protein Wnt-2 precursor [K00182]
WNT3A (100615247): protein Wnt-3a isoform X2 [K00312]
WNT3 (107966366): proto-oncogene Wnt-3 [K00312]
NQO1 (468012): NAD(P)H dehydrogenase [quinone] 1 isoform X1 [K00355; EC 1.6.5.2]
WNT4 (469212): protein Wnt-4 [K00408]
WNT5A (460458): protein Wnt-5a isoform X1 [K00444]
WNT5B (467191): protein Wnt-5b isoform X5 [K00444]
WNT6 (742467): protein Wnt-6 isoform X1 [K00445]
HMOX1 (470195): heme oxygenase 1 [K00510; EC 1.14.14.18]
WNT7B (104003805): protein Wnt-7b isoform X1 [K00572]
WNT7A (749914): protein Wnt-7a isoform X1 [K00572]
WNT8B (466182): protein Wnt-8b isoform X2 [K00714]
WNT8A (471645): protein Wnt-8a isoform X1 [K00714]
GSTA1 (100611543): glutathione S-transferase A1 isoform X2 [K00799; EC 2.5.1.18]
100611839: glutathione S-transferase A3-like [K00799; EC 2.5.1.18]
107966203: glutathione S-transferase theta-2B [K00799; EC 2.5.1.18]
107970767: glutathione S-transferase omega-1-like [K00799; EC 2.5.1.18]
107972616: uncharacterized protein LOC107972616 isoform X1 [K00799; EC 2.5.1.18]
112206707: glutathione S-transferase theta-4 [K00799; EC 2.5.1.18]
112206709: glutathione S-transferase theta-4-like isoform X1 [K00799; EC 2.5.1.18]
GSTO1 (450719): glutathione S-transferase omega-1 [K00799; EC 2.5.1.18]
GSTO2 (450720): glutathione S-transferase omega-2 [K00799; EC 2.5.1.18]
GSTM4 (457094): glutathione S-transferase Mu 4 isoform X6 [K00799; EC 2.5.1.18]
GSTM3 (457128): glutathione S-transferase Mu 3 [K00799; EC 2.5.1.18]
MGST3 (457477): microsomal glutathione S-transferase 3 [K00799; EC 2.5.1.18]
GSTT2B (458962): glutathione S-transferase theta-2 [K00799; EC 2.5.1.18]
GSTA2 (462769): glutathione S-transferase A2 [K00799; EC 2.5.1.18]
GSTA3 (462770): glutathione S-transferase A3 isoform X1 [K00799; EC 2.5.1.18]
GSTA4 (462771): glutathione S-transferase A4 [K00799; EC 2.5.1.18]
470264: glutathione S-transferase theta-1 isoform X2 [K00799; EC 2.5.1.18]
472094: glutathione S-transferase Mu 2-like [K00799; EC 2.5.1.18]
MGST2 (737085): microsomal glutathione S-transferase 2 isoform X1 [K00799; EC 2.5.1.18]
MGST1 (740580): microsomal glutathione S-transferase 1 [K00799; EC 2.5.1.18]
GSTA5 (741887): glutathione S-transferase A5 [K00799; EC 2.5.1.18]
GSTM2 (744182): glutathione S-transferase Mu 2 [K00799; EC 2.5.1.18]
GSTM5 (745685): glutathione S-transferase Mu 5 isoform X1 [K00799; EC 2.5.1.18]
GSTM1 (745723): glutathione S-transferase Mu 1 [K00799; EC 2.5.1.18]
748759: glutathione S-transferase theta-4-like isoform X1 [K00799; EC 2.5.1.18]
PIK3CD (457922): phosphatidylinositol 4,5-bisphosphate 3-kinase catalytic subunit delta isoform isoform X1 [K00922; EC 2.7.1.153]
PIK3CA (460858): phosphatidylinositol 4,5-bisphosphate 3-kinase catalytic subunit alpha isoform [K00922; EC 2.7.1.153]
PIK3CB (471079): phosphatidylinositol 4,5-bisphosphate 3-kinase catalytic subunit beta isoform isoform X1 [K00922; EC 2.7.1.153]
WNT9B (468296): protein Wnt-9b isoform X1 [K01064]
WNT9A (469697): protein Wnt-9a isoform X2 [K01064]
107976636: LOW QUALITY PROTEIN: phosphatidylinositol 3,4,5-trisphosphate 3-phosphatase and dual-specificity protein phosphatase PTEN-like [K01110; EC 3.1.3.16, 3.1.3.48, 3.1.3.67]
PTEN (466142): phosphatidylinositol 3,4,5-trisphosphate 3-phosphatase and dual-specificity protein phosphatase PTEN isoform X1 [K01110; EC 3.1.3.16, 3.1.3.48, 3.1.3.67]
PLD2 (454454): phospholipase D2 isoform X1 [K01115; EC 3.1.4.4]
PLD1 (470996): phospholipase D1 isoform X1 [K01115; EC 3.1.4.4]
PLCG1 (458253): 1-phosphatidylinositol 4,5-bisphosphate phosphodiesterase gamma-1 isoform X1 [K01116; EC 3.1.4.11]
F2 (451158): prothrombin isoform X1 [K01313; EC 3.4.21.5]
KLK3 (493182): kallikrein 3 precursor [K01351; EC 3.4.21.77]
WNT10B (451870): protein Wnt-10b [K01357]
WNT10A (459952): protein Wnt-10a [K01357]
WNT11 (451431): protein Wnt-11 [K01384]
MMP1 (451510): interstitial collagenase [K01388; EC 3.4.24.7]
MMP2 (454094): 72 kDa type IV collagenase isoform X1 [K01398; EC 3.4.24.24]
MMP9 (458294): matrix metalloproteinase-9 [K01403; EC 3.4.24.35]
WNT16 (737375): protein Wnt-16 isoform X2 [K01558]
FH (457851): fumarate hydratase, mitochondrial [K01679; EC 4.2.1.2]
APAF1 (452153): apoptotic protease-activating factor 1 isoform X2 [K02084]
APC2 (455551): adenomatous polyposis coli protein 2 isoform X1 [K02085]
APC (461999): adenomatous polyposis coli protein isoform X10 [K02085]
CDK4 (452025): cyclin-dependent kinase 4 [K02089; EC 2.7.11.22]
CDK6 (746968): cyclin-dependent kinase 6 isoform X1 [K02091; EC 2.7.11.22]
CTNNB1 (450183): catenin beta-1 isoform X1 [K02105]
AXIN1 (453789): axin-1 isoform X1 [K02157]
BAD (100615623): bcl2-associated agonist of cell death [K02158]
BAX (747093): apoptosis regulator BAX isoform X1 [K02159]
BCL2 (738409): apoptosis regulator Bcl-2 isoform X1 [K02161]
CALML4 (453534): calmodulin-like protein 4 isoform X2 [K02183]
CALM3 (456153): calmodulin-3 [K02183]
CALM2 (459213): calmodulin-2 [K02183]
CALML3 (466008): calmodulin-like protein 3 [K02183]
468313: calmodulin-2-like [K02183]
CALML5 (737566): calmodulin-like protein 5 [K02183]
CALM1 (738819): calmodulin-1 [K02183]
CALML6 (743250): calmodulin-like protein 6 isoform X1 [K02183]
CASP3 (461669): caspase-3 [K02187; EC 3.4.22.56]
CDK2 (467032): cyclin-dependent kinase 2 isoform X1 [K02206; EC 2.7.11.22]
CKS1B (100608937): cyclin-dependent kinase regulatory subunit CKS1 [K02219]
129136326: cyclin-dependent kinase regulatory subunit CKS1 [K02219]
CKS2 (464582): cyclin-dependent kinase regulatory subunit CKS1 [K02219]
735669: cyclin-dependent kinase regulatory subunit CKS1 [K02219]
FZD2 (454731): frizzled-2 [K02235]
FZD3 (472726): frizzled-3 [K02329]
DVL2 (455236): segment polarity protein dishevelled homolog DVL-2 isoform X1 [K02353]
DVL1 (457191): segment polarity protein dishevelled homolog DVL-1 [K02353]
DVL3 (460882): segment polarity protein dishevelled homolog DVL-3 isoform X1 [K02353]
FZD4 (466732): frizzled-4 isoform X1 [K02354]
FADD (451389): FAS-associated death domain protein [K02373]
FZD8 (466040): frizzled-8 [K02375]
FZD5 (470627): frizzled-5 [K02375]
FZD6 (464327): frizzled-6 [K02376]
FZD7 (459881): frizzled-7 [K02432]
FZD1 (463524): frizzled-1 [K02432]
NFKB1 (461406): nuclear factor NF-kappa-B p105 subunit isoform X3 [K02580]
NOTCH1 (464865): neurogenic locus notch homolog protein 1 isoform X3 [K02599]
TCF7 (745839): LOW QUALITY PROTEIN: transcription factor 7 [K02620]
PIK3R2 (455855): phosphatidylinositol 3-kinase regulatory subunit beta [K02649]
PIK3R3 (456565): phosphatidylinositol 3-kinase regulatory subunit gamma isoform X2 [K02649]
PIK3R1 (461836): phosphatidylinositol 3-kinase regulatory subunit alpha isoform X2 [K02649]
PRKCB (453993): protein kinase C beta type isoform X2 [K02677, K19662; EC 2.7.11.13, 2.7.11.13]
PRKCA (454832): protein kinase C alpha type isoform X2 [K02677; EC 2.7.11.13]
PRKCG (456276): protein kinase C gamma type [K02677, K19663; EC 2.7.11.13, 2.7.11.13]
ETS1 (451695): protein C-ets-1 isoform X1 [K02678]
HRAS (466302): GTPase HRas isoform X1 [K02833]
FZD10 (467160): frizzled-10 [K02842]
FZD9 (472405): frizzled-9 [K02842]
LRP5 (451380): low-density lipoprotein receptor-related protein 5 isoform X1 [K03068]
LRP6 (465295): low-density lipoprotein receptor-related protein 6 isoform X1 [K03068]
FRAT1 (466169): proto-oncogene FRAT1 [K03069]
GSK3B (100616510): glycogen synthase kinase-3 beta isoform X1 [K03083; EC 2.7.11.26]
SKP1 (462063): S-phase kinase-associated protein 1 [K03094]
463446: S-phase kinase-associated protein 1-like [K03094]
741033: S-phase kinase-associated protein 1-like [K03094]
750875: S-phase kinase-associated protein 1-like; K03094 S-phase kinase-associated protein 1 [K03094]
FRAT2 (466170): GSK-3-binding protein FRAT2 [K03096]
SOS2 (452897): son of sevenless homolog 2 isoform X1 [K03099]
SOS1 (459171): son of sevenless homolog 1 isoform X2 [K03099]
TRAF1 (743748): TNF receptor-associated factor 1 [K03172]
TRAF2 (464876): TNF receptor-associated factor 2 isoform X1 [K03173; EC 2.3.2.27]
TRAF3 (453178): TNF receptor-associated factor 3 isoform X1 [K03174]
TRAF6 (451702): TNF receptor-associated factor 6 isoform X1 [K03175; EC 2.3.2.27]
NTRK1 (457408): high affinity nerve growth factor receptor isoform X2 [K03176; EC 2.7.10.1]
WNT1 (742674): proto-oncogene Wnt-1 [K03209]
CUL1 (463821): cullin-1 [K03347]
POLK (461803): DNA polymerase kappa isoform X3 [K03511; EC 2.7.7.7]
RBX1 (458860): E3 ubiquitin-protein ligase RBX1 [K03868; EC 2.3.2.32]
CUL2 (107976958): cullin-2 [K03870]
CUL2 (450399): cullin 2 [K03870]
VHL (749769): von Hippel-Lindau disease tumor suppressor isoform X1 [K03871]
100609698: elongin-C-like [K03872]
107968511: elongin-C-like [K03872]
ELOC (464236): elongin-C [K03872]
735372: elongin-C-like [K03872]
744141: elongin-C-like [K03872]
ELOB (107968666): elongin-B [K03873]
466850: elongin-B-like [K03873]
739191: elongin-B-like [K03873]
TCEB2 (750134): transcription elongation factor B (SIII), polypeptide 2 (18kDa, elongin B) [K03873]
SKP2 (471570): S-phase kinase-associated protein 2 isoform X4 [K03875]
KNG1 (460916): kininogen-1 [K03898]
F2R (471510): proteinase-activated receptor 1 [K03914]
BDKRB1 (100612769): B1 bradykinin receptor [K03915]
BDKRB2 (467547): B2 bradykinin receptor isoform X1 [K03916]
100608599: LOW QUALITY PROTEIN: heat shock protein HSP 90-alpha [K04079]
107968084: heat shock protein HSP 90-beta-like [K04079]
HSP90AB1 (737497): heat shock protein HSP 90-beta [K04079]
HSP90AA1 (743883): heat shock protein HSP 90-alpha [K04079]
AGTR1 (460762): type-1 angiotensin II receptor [K04166]
CXCR4 (450130): C-X-C chemokine receptor type 4 [K04189]
EDNRA (461530): endothelin-1 receptor [K04197]
EDNRB (452613): endothelin receptor type B [K04198]
F2RL3 (455829): proteinase-activated receptor 4 [K04236]
PTGER1 (104003274): prostaglandin E2 receptor EP1 subtype [K04258]
PTGER2 (467459): prostaglandin E2 receptor EP2 subtype [K04259]
PTGER3 (456940): prostaglandin E2 receptor EP3 subtype isoform X2 [K04260]
PTGER4 (450195): prostaglandin E2 receptor EP4 subtype [K04261]
LPAR6 (741241): lysophosphatidic acid receptor 6 [K04273]
LPAR4 (465729): lysophosphatidic acid receptor 4 [K04275]
LPAR1 (464655): lysophosphatidic acid receptor 1 [K04289]
LPAR2 (455878): lysophosphatidic acid receptor 2 [K04291]
LPAR3 (736110): lysophosphatidic acid receptor 3 [K04294]
PRKACA (107966260): cAMP-dependent protein kinase catalytic subunit alpha isoform X1 [K04345; EC 2.7.11.11]
PRKY (449495): protein kinase, X-linked [K04345; EC 2.7.11.11]
PRKACA (455776): protein kinase, cAMP-dependent, catalytic, alpha [K04345; EC 2.7.11.11]
PRKACB (469367): cAMP-dependent protein kinase catalytic subunit beta isoform X11 [K04345; EC 2.7.11.11]
PRKACG (472944): cAMP-dependent protein kinase catalytic subunit gamma [K04345; EC 2.7.11.11]
PRKX (751063): cAMP-dependent protein kinase catalytic subunit PRKX-like; K04345 protein kinase A [K04345; EC 2.7.11.11]
GNA12 (463234): guanine nucleotide-binding protein subunit alpha-12 isoform X1 [K04346]
GNG12 (100609242): guanine nucleotide-binding protein G(I)/G(S)/G(O) subunit gamma-12 isoform X2 [K04347]
GNG14 (107969673): LOW QUALITY PROTEIN: putative guanine nucleotide-binding protein G(I)/G(S)/G(O) subunit gamma-14 [K04347]
468737: guanine nucleotide-binding protein G(I)/G(S)/G(O) subunit gamma-7-like; K04347 guanine nucleotide-binding protein G(I)/G(S)/G(O) subunit gamma-12 [K04347]
RASGRP1 (453316): RAS guanyl-releasing protein 1 isoform X2 [K04350]
EGF (461435): pro-epidermal growth factor isoform X3 [K04357]
FGF8 (101056934): fibroblast growth factor 8 isoform X1 [K04358]
FGF1 (462158): fibroblast growth factor 1 isoform X1 [K04358, K18496]
FGF13 (465886): fibroblast growth factor 13 [K04358]
FGF3 (466693): fibroblast growth factor 3 [K04358]
FGF22 (468631): fibroblast growth factor 22 isoform X2 [K04358]
FGF21 (468948): fibroblast growth factor 21 [K04358, K22429]
FGF12 (471041): fibroblast growth factor 12 [K04358]
FGF5 (471190): fibroblast growth factor 5 [K04358]
FGF10 (471553): fibroblast growth factor 10 [K04358]
FGF17 (472708): fibroblast growth factor 17 isoform X1 [K04358]
FGF16 (473676): fibroblast growth factor 16 [K04358]
FGF2 (641462): fibroblast growth factor 2 [K04358, K18497]
FGF14 (739338): fibroblast growth factor 14 [K04358]
FGF18 (739611): fibroblast growth factor 18 [K04358]
FGF20 (739665): fibroblast growth factor 20 [K04358]
FGF9 (744731): fibroblast growth factor 9 [K04358]
FGF7 (744975): fibroblast growth factor 7 [K04358]
FGF23 (747164): fibroblast growth factor 23 [K04358, K22428]
FGF6 (747181): fibroblast growth factor 6 [K04358]
FGF19 (747710): fibroblast growth factor 19 [K04358, K22603]
FGF4 (747727): fibroblast growth factor 4 [K04358]
FGF11 (748965): fibroblast growth factor 11 [K04358]
PDGFB (458844): platelet-derived growth factor subunit B isoform X1 [K04359, K17386]
PDGFA (740202): platelet-derived growth factor subunit A isoform X2 [K04359]
EGFR (463415): epidermal growth factor receptor isoform X2 [K04361; EC 2.7.10.1]
FGFR1 (464122): fibroblast growth factor receptor 1 isoform X1 [K04362; EC 2.7.10.1]
PDGFRA (461318): platelet-derived growth factor receptor alpha isoform X1 [K04363; EC 2.7.10.1]
GRB2 (737245): growth factor receptor-bound protein 2 [K04364]
BRAF (463781): serine/threonine-protein kinase B-raf isoform X2 [K04365; EC 2.7.11.1]
RAF1 (460182): RAF proto-oncogene serine/threonine-protein kinase isoform X2 [K04366; EC 2.7.11.1]
MAP2K1 (450188): dual specificity mitogen-activated protein kinase kinase 1 [K04368; EC 2.7.12.2]
100611792: dual specificity mitogen-activated protein kinase kinase 2-like [K04369; EC 2.7.12.2]
MAP2K2 (456390): dual specificity mitogen-activated protein kinase kinase 2 isoform X1 [K04369; EC 2.7.12.2]
MAPK3 (454037): mitogen-activated protein kinase 3 isoform X1 [K04371; EC 2.7.11.24]
MAPK1 (458680): mitogen-activated protein kinase 1 [K04371; EC 2.7.11.24]
ELK1 (473591): ETS domain-containing protein Elk-1 [K04375]
MYC (464393): myc proto-oncogene protein [K04377]
FOS (453047): proto-oncogene c-Fos [K04379]
AXIN2 (468301): axin-2 isoform X1 [K04385]
TGFBR2 (460243): TGF-beta receptor type-2 isoform X2 [K04388; EC 2.7.11.30]
FASLG (469584): tumor necrosis factor ligand superfamily member 6 [K04389]
FAS (738331): tumor necrosis factor receptor superfamily member 6 isoform X1 [K04390]
465884: ras-related C3 botulinum toxin substrate 1-like [K04392]
RAC1 (741907): ras-related C3 botulinum toxin substrate 1 [K04392]
CDC42 (456609): cell division control protein 42 homolog [K04393]
745248: cell division control protein 42 homolog; K04393 cell division control protein 42 [K04393]
CASP7 (450745): caspase-7 isoform X5 [K04397; EC 3.4.22.60]
CASP8 (746477): caspase-8 isoform X1 [K04398; EC 3.4.22.61]
CASP9 (456457): caspase-9 isoform X2 [K04399; EC 3.4.22.62]
GADD45A (456929): growth arrest and DNA damage-inducible protein GADD45 alpha isoform X2 [K04402]
GADD45G (464585): growth arrest and DNA damage-inducible protein GADD45 gamma [K04402]
GADD45B (744311): growth arrest and DNA damage-inducible protein GADD45 beta [K04402]
STK4 (458275): serine/threonine-protein kinase 4 [K04411]
CRKL (107970369): crk-like protein [K04438]

Name of this pathway: Pathways in cancer - Pan troglodytes (chimpanzee)
KEGG pathway ptr05200
Class: Human Diseases > Cancer: overview
